RNA polymerase in Frederiksenia canicola HPA 21

Genome GCF_011455495.1 (Gammaproteobacteria); 6 of 16 orthologous groups present.

- RpoA, DNA-directed RNA polymerase, alpha subunit/40 kD subunit (COG0202): A4G17_RS02975 (WP_123957320.1, 329 aa)
- RpoB, DNA-directed RNA polymerase, beta subunit/140 kD subunit (COG0085): A4G17_RS02030 (WP_123957005.1, 1342 aa)
- RpoC, DNA-directed RNA polymerase, beta' subunit/160 kD subunit (COG0086): A4G17_RS02025 (WP_123957004.1, 1426 aa)
- RpoD, DNA-directed RNA polymerase, sigma subunit (sigma70/sigma32) (COG0568): A4G17_RS00695 (WP_123956756.1, 623 aa), A4G17_RS01555 (WP_123956918.1, 316 aa)
- RpoE, DNA-directed RNA polymerase specialized sigma subunit, sigma24 family (COG1595): A4G17_RS02500 (WP_123957393.1, 196 aa), A4G17_RS09275 (WP_123955871.1, 192 aa)
- RpoZ, DNA-directed RNA polymerase, subunit K/omega (COG1758): A4G17_RS03105 (WP_123957295.1, 93 aa)
Not found in this genome: RpoE (COG3343), RpoEps (COG5503), RpoF (COG1460), RpoN (COG1508), FliA (COG1191), RPB5 (COG2012), RPB7 (COG1095), RPB9 (COG1594), RPB11 (COG1761), RPC10 (COG1996)
